Metabolic network rhea_HAEIN of Haemophilus influenzae (strain ATCC 51907 / DSM 11121 / KW20 / Rd): one group of reactions.

- L-seryl-tRNA(Sec) selenium transferase: L-seryl-tRNA(Sec) + selenophosphate <=> L-Selenocysteinyl-tRNA(Sec) + phosphate [generic compartment 1]. Genes: HI_0708

Group: Transferases: transferring selenium-containing groups (EC 2.9)
